Organism: Algorimicrobium algoritergicola. Proteins placed by automatic annotation (unreviewed entries).

Sub-pathway: AMP from IMP
Step 1 of 2: adenylosuccinate synthase (EC 6.3.4.4). Genes: purA (ES675_13165, A0A5D0QSH9)
  IMP + L-aspartate + GTP = N(6)-(1,2-dicarboxyethyl)-AMP + GDP + phosphate + 2 H(+) [RHEA:15753]
Step 2 of 2: adenylosuccinate lyase (EC 4.3.2.2). Genes: purB (ES675_15085, A0A5D0QNT5)
  N(6)-(1,2-dicarboxyethyl)-AMP = fumarate + AMP [RHEA:16853]
  (2S)-2-[5-amino-1-(5-phospho-beta-D-ribosyl)imidazole-4-carboxamido]succinate = 5-amino-1-(5-phospho-beta-D-ribosyl)imidazole-4-carboxamide + fumarate [RHEA:23920]

Pathway: AMP biosynthesis via de novo pathway (purine metabolism) in Algorimicrobium algoritergicola.
